Sec pathway in Parasphingopyxis algicola JCM 31719

Genome GCF_013378075.1 (Alphaproteobacteria); 8 of 9 orthologous groups present.

- SecA, Preprotein translocase subunit SecA (COG0653): HFP57_RS03850 (WP_176868560.1, 913 aa)
- SecB, Preprotein translocase subunit SecB (COG1952): HFP57_RS04870 (WP_176868736.1, 170 aa)
- SecE, Preprotein translocase subunit SecE (COG0690): HFP57_RS06530 (WP_176869030.1, 65 aa)
- SecG, Protein translocase subunit SecG (COG1314): HFP57_RS04440 (WP_176868661.1, 132 aa)
- SecY, Preprotein translocase subunit SecY (COG0201): HFP57_RS15185 (WP_176870568.1, 462 aa)
- Srp, Signal recognition particle GTPase Srp/Ffh (COG0541): HFP57_RS04070 (WP_176868597.1, 483 aa)
- FtsY, Signal recognition particle GTPase FtsY (COG0552): HFP57_RS04090 (WP_176868601.1, 313 aa)
- YidC, Membrane protein insertase Oxa1/YidC/SpoIIIJ (COG0706): HFP57_RS04815 (WP_176868725.1, 573 aa)
Not found in this genome: Oxa1 (COG1422)
